Tetrahydrofolate biosynthesis in Tetracentron sinense

Class: Cofactor biosynthesis. Proteins placed by automatic annotation (unreviewed entries).

Sub-pathway: 2-amino-4-hydroxy-6-hydroxymethyl-7,8-dihydropteridine diphosphate from 7,8-dihydroneopterin triphosphate
Step 3 of 4: dihydroneopterin aldolase (EC 4.1.2.25). Genes: HHK36_007354 (A0A834ZMC2), HHK36_011500 (A0A835DGB8), HHK36_007357 (A0A835DQ17)
  7,8-dihydroneopterin = 6-hydroxymethyl-7,8-dihydropterin + glycolaldehyde [RHEA:10540]

Sub-pathway: 4-aminobenzoate from chorismate
Step 1 of 2: aminodeoxychorismate synthase (EC 2.6.1.85). Genes: HHK36_026122 (A0A834YJD1)
  chorismate + L-glutamine = 4-amino-4-deoxychorismate + L-glutamate [RHEA:11672]

Sub-pathway: 7,8-dihydrofolate from 2-amino-4-hydroxy-6-hydroxymethyl-7,8-dihydropteridine diphosphate and 4-aminobenzoate
Step 1 of 2: dihydropteroate synthase (EC 2.5.1.15); 2-amino-4-hydroxy-6-hydroxymethyldihydropteridine diphosphokinase (EC 2.7.6.3). Genes: HHK36_015509 (A0A834Z540)
  (7,8-dihydropterin-6-yl)methyl diphosphate + 4-aminobenzoate = 7,8-dihydropteroate + diphosphate [RHEA:19949]
  6-hydroxymethyl-7,8-dihydropterin + ATP = (7,8-dihydropterin-6-yl)methyl diphosphate + AMP + H(+) [RHEA:11412]

Sub-pathway: 5,6,7,8-tetrahydrofolate from 7,8-dihydrofolate
Step 1 of 1: dihydrofolate reductase (EC 1.5.1.3); thymidylate synthase (EC 2.1.1.45). Genes: HHK36_008554 (A0A834ZGX5), HHK36_003096 (A0A834ZRU3)
  (6S)-5,6,7,8-tetrahydrofolate + NADP(+) = 7,8-dihydrofolate + NADPH + H(+) [RHEA:15009]
  dUMP + (6R)-5,10-methylene-5,6,7,8-tetrahydrofolate = 7,8-dihydrofolate + dTMP [RHEA:12104]
